Organism: Streptomyces fungicidicus. Proteins placed by automatic annotation (unreviewed entries).

Other members. Genes: CNQ36_10985 (A0A494UTZ8)

Pathway: L-arabinan degradation (glycan metabolism) in Streptomyces fungicidicus.
